5-phospho-alpha-D-ribose 1-diphosphate biosynthesis in Xiphophorus couchianus

Class: Metabolic intermediate biosynthesis. Proteins placed by automatic annotation (unreviewed entries).

Other members. Genes: ENSXCOG00000008664.1 (A0A3B5LKN0)
